Protein biosynthesis > ribosome biogenesis > rRNA biosynthesis > ITS2 rRNA removal > rRNA processing factor (APUM24)
Dioscorea dumetorum, MapMan bin assignment (PLAZA 5.0)

Identifier: 17.1.1.9.3
Parent bin: Protein biosynthesis > ribosome biogenesis > rRNA biosynthesis > ITS2 rRNA removal

Genes assigned to this bin (1):
- DDU479G0093
